Ether lipid biosynthesis in Atta colombica

Class: Glycerolipid metabolism. Proteins placed by automatic annotation (unreviewed entries).

Member: alkylglycerone-phosphate synthase (EC 2.5.1.26). Genes: ALC53_10103 (A0A151I0V8)
  a long chain fatty alcohol + a 1-acylglycerone 3-phosphate = a 1-O-alkylglycerone 3-phosphate + a long-chain fatty acid + H(+) [RHEA:36171]
